Organism: Caballeronia arationis. Proteins placed by automatic annotation (unreviewed entries).

Sub-pathway: phosphatidate from CDP-diacylglycerol
Step 1 of 1: CDP-diacylglycerol diphosphatase (EC 3.6.1.26). Genes: SAMN05446927_3007 (A0A7Z7I6T8)
  a CDP-1,2-diacyl-sn-glycerol + H2O = a 1,2-diacyl-sn-glycero-3-phosphate + CMP + 2 H(+) [RHEA:15221]

Pathway: CDP-diacylglycerol degradation (phospholipid metabolism) in Caballeronia arationis.
